Cofactor and Prosthetic Group Biosynthesis in Methanothermus fervidus DSM 2088
Subsystem of KBase model GCF_000166095.1, a genome-scale metabolic model of Methanothermus fervidus DSM 2088. It holds 3 reactions and 2 genes.
The model file names no subsystems; reactions are grouped by the subsystem or pathway that their identifiers have in BiGG, VMH, KEGG or MetaCyc, so a group may be only a fragment of its pathway.

- ATP + L-Tyrosine + L-Cysteine + 1-deoxy-D-xylulose5-phosphate -> H2O + CO2 + PPi + AMP + L-Alanine + 2 H+ + 4-Methyl-5--2-phosphoethyl-thiazole + 4-Hydroxy-benzylalcohol in the cytosol. thiazole phosphate synthesis, encoded by MFER_RS02970.
- S-Adenosyl-L-methionine + 2 H+ + Cobalt-precorrin 2 <-> S-Adenosyl-homocysteine + Cobalt-precorrin 3 in the cytosol. Cobalt-precorrin-2 C(20)-methyltransferase (EC 2.1.1.151), encoded by cobI [MFER_RS00840].
- S-Adenosyl-L-methionine + 2-Demethylmenaquinone 8 -> S-Adenosyl-homocysteine + H+ + Menaquinone 8 in the cytosol. S-adenosylmethione:2-demethylmenaquinone methyltransferase, no gene assigned.

Genes: MFER_RS02970, cobI